Organism: Roseateles aquatilis. Proteins placed by automatic annotation (unreviewed entries).

Sub-pathway: L-serine from 3-phospho-D-glycerate
Step 2 of 3: phosphoserine transaminase (EC 2.6.1.52). Genes: serC (CDN99_11760, A0A246JE31)
  O-phospho-L-serine + 2-oxoglutarate = 3-phosphooxypyruvate + L-glutamate [RHEA:14329]
  4-(phosphooxy)-L-threonine + 2-oxoglutarate = (R)-3-hydroxy-2-oxo-4-phosphooxybutanoate + L-glutamate [RHEA:16573]
Step 3 of 3: phosphoserine phosphatase (EC 3.1.3.3). Genes: serB (CDN99_10115, A0A246JFP2)
  O-phospho-D-serine + H2O = D-serine + phosphate [RHEA:24873]
  O-phospho-L-serine + H2O = L-serine + phosphate [RHEA:21208]

Pathway: L-serine biosynthesis (amino-acid biosynthesis) in Roseateles aquatilis.
